Molybdopterin biosynthesis in Frankia alni ACN14a

Class: Cofactor biosynthesis. Proteins placed by automatic annotation (unreviewed entries).

Member: molybdopterin molybdotransferase (EC 2.10.1.1). Genes: moaA (FRAAL6396, Q0RC11)
  adenylyl-molybdopterin + molybdate = Mo-molybdopterin + AMP + H(+) [RHEA:35047]
Member: GTP 3',8-cyclase (EC 4.1.99.22). Genes: moaA (FRAAL5680, Q0RE02)
  GTP + AH2 + S-adenosyl-L-methionine = (8S)-3',8-cyclo-7,8-dihydroguanosine 5'-triphosphate + 5'-deoxyadenosine + L-methionine + A + H(+) [RHEA:49576]
Member: cyclic pyranopterin monophosphate synthase (EC 4.6.1.17). Genes: moaC (FRAAL6395, Q0RC12)
  (8S)-3',8-cyclo-7,8-dihydroguanosine 5'-triphosphate = cyclic pyranopterin phosphate + diphosphate [RHEA:49580]
Other members. Genes: moaB (FRAAL6394, Q0RC13)
